Mesorhizobium opportunistum C232B

Carbohydrate-active enzymes of this genome, by CAZy family (locus or protein name [GenBank protein]).
Taxonomy ID: 593909
Lineage: cellular organisms; Bacteria; Pseudomonadati; Pseudomonadota; Alphaproteobacteria; Hyphomicrobiales; Phyllobacteriaceae; Mesorhizobium
Glycoside Hydrolases (GH) in 43 proteins; GlycosylTransferases (GT) in 99 proteins; Polysaccharide Lyases (PL) in 1 proteins; Carbohydrate Esterases (CE) in 5 proteins; Carbohydrate-Binding Modules (CBM) in 5 proteins

GH1
  NL534_17135 [WJI35654.1]
GH3
  NL534_12350 (NagZ) [WJI40980.1]
GH4
  NL534_33375 [WJI38596.1]
  NL534_33400 [WJI38601.1]
GH5
  NL534_02135 [WJI39088.1]
  NL534_15910 [WJI41643.1]
  NL534_24115 [WJI36949.1]
GH13
  NL534_28560 [WJI37781.1]
  NL534_04865 [WJI39599.1]
GH15
  NL534_25160 [WJI37140.1]
GH16
  NL534_18745 [WJI35956.1]
  NL534_02090 [WJI39079.1]
  NL534_29180 [WJI37896.1]
GH23
  NL534_18555 [WJI35922.1]
  NL534_18080 [WJI41977.1]
  NL534_23710 [WJI36872.1]
  NL534_05410 [WJI39697.1]
  NL534_14165 [WJI41315.1]
  NL534_33040 [WJI38541.1]
  NL534_01320 [WJI42147.1]
GH25
  NL534_14215 [WJI41324.1]
  NL534_08445 [WJI40254.1]
  NL534_04315 [WJI39495.1]
  NL534_05425 [WJI39699.1]
GH42
  NL534_16990 [WJI41841.1]
GH102
  NL534_26320 [WJI37359.1]
GH103
  NL534_20920 [WJI36355.1]
  NL534_25755 [WJI37253.1]
  NL534_30100 [WJI38071.1]
  NL534_14220 [WJI41325.1]
GH108
  NL534_14975 [WJI41468.1]
GH127
  NL534_16300 [WJI41715.1]
GH144
  NL534_29105 [WJI37881.1]
GH176
  NL534_11030 [WJI41921.1]
GHnc
  NL534_20170 [WJI36213.1]
  NL534_20605 [WJI36294.1]
  NL534_14490 [WJI41376.1]
  NL534_32710 [WJI38484.1]
GT1
  NL534_01975 [WJI39060.1]
  NL534_25080 [WJI37125.1]
  NL534_25110 [WJI37130.1]
  NL534_01985 [WJI39062.1]
GT2
  NL534_20375 [WJI36250.1]
  NL534_18655 [WJI35940.1]
  NL534_21195 [WJI36406.1]
  NL534_22775 [WJI36695.1]
  NL534_30745 [WJI42091.1]
  NL534_06500 [WJI39900.1]
  NL534_29230 [WJI37906.1]
  NL534_26905 [WJI37473.1]
  NL534_06490 [WJI39898.1]
  NL534_28510 [WJI37772.1]
  NL534_28515 [WJI37773.1]
  NL534_08025 [WJI40173.1]
  NL534_02015 [WJI42154.1]
  NL534_05180 [WJI39658.1]
  NL534_29220 [WJI37904.1]
  NL534_00250 [WJI38744.1]
  NL534_33740 [WJI38665.1]
  NL534_02145 [WJI39090.1]
  NL534_00245 [WJI42135.1]
  NL534_04740 [WJI39576.1]
  NL534_02020 [WJI39068.1]
  NL534_29170 [WJI37894.1]
  NL534_02005 [WJI39066.1]
  NL534_12645 [WJI41030.1]
  NL534_29225 [WJI37905.1]
  NL534_04765 [WJI39581.1]
  NL534_09585 [WJI40468.1]
  NL534_01845 [WJI39037.1]
  NL534_31075 (NodC) [WJI38254.1]
  NL534_06485 [WJI39897.1]
  NL534_02130 [WJI39087.1]
GT2+CEnc
  NL534_02010 [WJI39067.1]
GT2+GT2
  NL534_04715 [WJI39571.1]
GT2+GT4
  NL534_07145 [WJI40017.1]
GT2+GTnc
  NL534_29090 [WJI37878.1]
GT4
  NL534_20090 [WJI36197.1]
  NL534_17120 [WJI35651.1]
  NL534_19010 [WJI36004.1]
  NL534_20055 [WJI36191.1]
  NL534_20030 [WJI36187.1]
  NL534_25835 [WJI37268.1]
  NL534_01980 [WJI39061.1]
  NL534_10525 (fragment) [WJI40645.1]
  NL534_02410 [WJI39141.1]
  NL534_29200 [WJI37900.1]
  NL534_02150 [WJI39091.1]
  NL534_06205 [WJI39844.1]
  NL534_15900 (fragment) [WJI41641.1]
  NL534_02345 [WJI42156.1]
  NL534_11035 [WJI40737.1]
  NL534_02165 [WJI39094.1]
  NL534_20085 (fragment) [WJI42007.1]
  NL534_06495 (fragment) [WJI39899.1]
  NL534_01945 [WJI39055.1]
  NL534_09600 [WJI40471.1]
  NL534_07690 [WJI40112.1]
  NL534_10545 [WJI40649.1]
  NL534_15905 [WJI41642.1]
  NL534_10520 (fragment) [WJI40644.1]
GT5
  NL534_04850 (GlgA) [WJI39596.1]
GT9
  NL534_18685 (WaaF) [WJI35946.1]
  NL534_18690 (WaaC) [WJI35947.1]
  NL534_04650 [WJI39558.1]
GT19
  NL534_10750 (LpxB) [WJI40686.1]
GT20
  NL534_11025 [WJI40736.1]
GT21
  NL534_30660 [WJI38180.1]
GT23
  NL534_33135 [WJI38554.1]
GT25
  NL534_29465 [WJI37952.1]
  NL534_00260 (fragment) [WJI38746.1]
  NL534_14985 [WJI41470.1]
  NL534_25260 [WJI37158.1]
  NL534_29460 [WJI37951.1]
GT25+GH16
  NL534_00255 (fragment) [WJI38745.1]
GT26
  NL534_33750 [WJI38667.1]
GT28
  NL534_14095 (MurG) [WJI41304.1]
GT30
  NL534_06765 (WaaA) [WJI39950.1]
GT32+GT62
  NL534_29085 [WJI37877.1]
GT35
  NL534_04835 [WJI39593.1]
GT51
  NL534_21790 [WJI36521.1]
  NL534_08930 [WJI40347.1]
  NL534_05095 [WJI39641.1]
  NL534_14540 (PbpC) [WJI41386.1]
  NL534_23685 [WJI36867.1]
GT84+GH189+GH94
  NL534_06985 [WJI39991.1]
GT119
  NL534_14100 (FtsW) [WJI41305.1]
GT121
  NL534_10570 [WJI40653.1]
  NL534_04780 [WJI39584.1]
GTnc
  NL534_12160 [WJI40947.1]
  NL534_00265 (fragment) [WJI38747.1]
  NL534_29215 [WJI37903.1]
  NL534_32295 [WJI38418.1]
  NL534_04170 (fragment) [WJI39469.1]
PL10
  NL534_20070 [WJI36194.1]
CE4
  NL534_31080 (NodB) [WJI38255.1]
  NL534_28655 (PuuE) [WJI37799.1]
CE9
  NL534_27040 (NagA) [WJI37499.1]
CE11
  NL534_14060 (LpxC) [WJI41297.1]
CBM48+GH13
  NL534_04840 (GlgB) [WJI39594.1]
  NL534_04860 (GlgX) [WJI39598.1]
CBM50
  NL534_20880 [WJI36347.1]
  NL534_05675 [WJI39747.1]
CBM50+CBM50
  NL534_12305 [WJI40972.1]